One subsystem of EMBL GEMs Marinilabilia salmonicolor JCM 21150, a genome-scale metabolic model of Marinilabilia salmonicolor JCM 21150: 4 reactions and 6 genes.
The model file names no subsystems; reactions are grouped by the subsystem or pathway that their identifiers have in BiGG, VMH, KEGG or MetaCyc, so a group may be only a fragment of its pathway.

1. 2-oxoglutarate synthase (rev), EC 1.2.7.3
   2-Oxoglutarate + CoA + H+ + Oxidized ferredoxin -> CO2 + Succinyl-CoA + Reduced ferredoxin  (cytosol)

2. Pyruvate carboxylase, EC 6.4.1.1
   ATP + Bicarbonate + Pyruvate -> ADP + H+ + Oxaloacetate + Phosphate  (cytosol)
   Genes: WP_010661919.1 or WP_010663523.1 or WP_010663652.1 or (WP_010662878.1 and WP_010663652.1)

3. Pyruvate dehydrogenase (dihydrolipoamide dehydrogenase) reversible, EC 1.8.1.4
   NAD+ + Dihydrolipoamide -> H+ + NADH + Lipoamide  (cytosol)
   Genes: WP_010663121.1 or WP_010664631.1

4. Oxoglutarate dehydrogenase (lipoamide), EC 1.2.4.2
   2-Oxoglutarate + H+ + Lipoamide <-> CO2 + S Succinyldihydrolipoamide  (cytosol)

Genes: WP_010661919.1, WP_010663523.1, WP_010663652.1, WP_010662878.1, WP_010663121.1, WP_010664631.1

Subsystem: TCA cycle